Organism: Lentilactobacillus kefiri. Proteins placed by automatic annotation (unreviewed entries).

Sub-pathway: D-alanine from L-alanine
Step 1 of 1: alanine racemase (EC 5.1.1.1). Genes: alr (LKE01_11800, A0A511DU52)
  L-alanine = D-alanine [RHEA:20249]

Pathway: D-alanine biosynthesis (amino-acid biosynthesis) in Lentilactobacillus kefiri.
